gluconeogenesis

Organism: Sorghum bicolor
Source: SorghumCyc 1.0.1 (computationally predicted pathway/genome database)

Identifier: GLUCONEO-PWY
Pathway class: Sugars
Expected taxonomic range: Archaea; Bacteria; Eukaryota
Evidence: computational

Reactions in order:
1. malate + NAD+ => oxaloacetate + NADH (EC 1.1.1.37; MALATE-DEH-RXN)
   enzyme: malate dehydrogenase, glyoxysomal precursor, putative, expressed, encoded by Sb03g029570.1 (SB03G029570.1), Sb02g040190.1 (SB02G040190.1), Sb01g006680.1 (SB01G006680.1), Sb01g006680.2 (SB01G006680.2), Sb01g006680.3 (SB01G006680.3), Sb09g029240.1 (SB09G029240.1), Sb08g022770.1 (SB08G022770.1), Sb07g021320.1 (SB07G021320.1), Sb07g021320.2 (SB07G021320.2)
   enzyme: malate dehydrogenase, cytoplasmic, putative, expressed, encoded by Sb01g019280.1 (SB01G019280.1), Sb06g024610.1 (SB06G024610.1)
2. phosphate + oxaloacetate => phosphoenolpyruvate + H2O + CO2 (EC 4.1.1.31; PEPCARBOX-RXN)
   enzyme: unnamed (annotated "P82-PWY"), encoded by Sb03g008410.1 (SB03G008410.1)
   enzyme: phosphoenolpyruvate carboxylase, housekeeping isozyme, putative, expressed, encoded by Sb03g035090.1 (SB03G035090.1), Sb02g021090.1 (SB02G021090.1), Sb10g021330.1 (SB10G021330.1), Sb07g014960.1 (SB07G014960.1), Sb04g008720.1 (SB04G008720.1)
   enzyme: F-box domain containing protein, expressed, encoded by Sb07g000820.1 (SB07G000820.1)
3. oxaloacetate + ATP => CO2 + phosphoenolpyruvate + ADP (EC 4.1.1.49; PEPCARBOXYKIN-RXN)
   enzyme: phosphoenolpyruvate carboxykinase, putative, expressed, encoded by Sb01g040720.1 (SB01G040720.1), Sb01g040720.2 (SB01G040720.2)
   enzyme: gtk16 protein, putative, expressed, encoded by Sb01g010770.1 (SB01G010770.1), Sb06g027055.1 (SB06G027055.1), Sb06g027060.1 (SB06G027060.1), Sb04g031180.1 (SB04G031180.1)
   follows step 1
4. NAD+ + malate => NADH + CO2 + pyruvate (EC 1.1.1.38; MALIC-NAD-RXN)
   no enzyme is linked to this step in the database
5. NADP+ + malate => NADPH + CO2 + pyruvate (EC 1.1.1.40; MALIC-NADP-RXN)
   no enzyme is linked to this step in the database
6. H2O + pyruvate + ATP => phosphate + phosphoenolpyruvate + AMP (EC 2.7.9.2; PEPSYNTH-RXN)
   enzyme: pyruvate, water dikinase, encoded by Sb10g017820.1 (SB10G017820.1), Sb09g019930.3 (SB09G019930.3), Sb09g019930.2 (SB09G019930.2), Sb09g019930.1 (SB09G019930.1), Sb01g031660.1 (SB01G031660.1)
   follows step 4
7. phosphoenolpyruvate + H2O => 2-phosphoglycerate (EC 4.2.1.11; 2PGADEHYDRAT-RXN)
   enzyme: enolase 2, putative, expressed, encoded by Sb01g040040.1 (SB01G040040.1), Sb02g023480.1 (SB02G023480.1), Sb10g002460.1 (SB10G002460.1)
   enzyme: expressed protein, encoded by Sb03g037170.1 (SB03G037170.1), Sb08g018660.1 (SB08G018660.1), Sb07g000730.1 (SB07G000730.1), Sb07g000730.2 (SB07G000730.2), Sb07g025350.1 (SB07G025350.1), Sb03g005440.1 (SB03G005440.1)
   enzyme: non-imprinted in Prader-Willi/Angelman syndrome region protein 1, putative, expressed, encoded by Sb03g041310.1 (SB03G041310.1), Sb03g041800.1 (SB03G041800.1), Sb10g030180.1 (SB10G030180.1), Sb09g020810.1 (SB09G020810.1), Sb09g021300.1 (SB09G021300.1), Sb09g025370.1 (SB09G025370.1), Sb06g034190.1 (SB06G034190.1), Sb05g006060.1 (SB05G006060.1), Sb04g020130.1 (SB04G020130.1)
   enzyme: phosphopyruvate hydratase, encoded by Sb09g028070.1 (SB09G028070.1), Sb09g026080.1 (SB09G026080.1), Sb09g018720.1 (SB09G018720.1), Sb09g005840.1 (SB09G005840.1), Sb03g045420.1 (SB03G045420.1), Sb03g034230.1 (SB03G034230.1), Sb03g033200.1 (SB03G033200.1), Sb03g003190.1 (SB03G003190.1)
   enzyme: phenylalanine ammonia-lyase, putative, encoded by Sb01g014020.1 (SB01G014020.1), Sb06g022740.1 (SB06G022740.1), Sb06g022750.1 (SB06G022750.1), Sb04g026510.1 (SB04G026510.1), Sb04g026520.1 (SB04G026520.1), Sb04g026530.1 (SB04G026530.1), Sb04g026540.1 (SB04G026540.1), Sb04g026550.1 (SB04G026550.1), Sb04g026560.1 (SB04G026560.1)
   follows step 2, 3
8. 2-phosphoglycerate => 3-phosphoglycerate (EC 5.4.2.1; 3PGAREARR-RXN)
   enzyme: 2,3-bisphosphoglycerate-independent phosphoglycerate mutase, putative, expressed, encoded by Sb03g038020.1 (SB03G038020.1), Sb03g038020.2 (SB03G038020.2), Sb03g038050.1 (SB03G038050.1), Sb01g036420.1 (SB01G036420.1)
9. 3-phosphoglycerate + ATP => 1,3-diphosphateglycerate + ADP (EC 2.7.2.3; PHOSGLYPHOS-RXN)
   enzyme: 1-aminocyclopropane-1-carboxylate synthase 1, putative, encoded by Sb03g011610.1 (SB03G011610.1), Sb01g040390.1 (SB01G040390.1), Sb01g041330.1 (SB01G041330.1), Sb02g004430.1 (SB02G004430.1), Sb01g043790.1 (SB01G043790.1), Sb02g012590.1 (SB02G012590.1), Sb02g031150.1 (SB02G031150.1), Sb02g041770.1 (SB02G041770.1), Sb01g003800.1 (SB01G003800.1), Sb01g009450.1 (SB01G009450.1), Sb01g010710.1 (SB01G010710.1), Sb01g010920.1 (SB01G010920.1), Sb01g017940.1 (SB01G017940.1), Sb01g017940.2 (SB01G017940.2), Sb10g001990.1 (SB10G001990.1), Sb10g002010.1 (SB10G002010.1), Sb10g007410.1 (SB10G007410.1), Sb01g025840.1 (SB01G025840.1), Sb01g026350.1 (SB01G026350.1), Sb10g029450.1 (SB10G029450.1), Sb10g029460.1 (SB10G029460.1), Sb10g029470.1 (SB10G029470.1), Sb10g029480.1 (SB10G029480.1), Sb09g000350.1 (SB09G000350.1), Sb08g001115.1 (SB08G001115.1), Sb07g023770.1 (SB07G023770.1), Sb07g024100.1 (SB07G024100.1), Sb07g028310.1 (SB07G028310.1), Sb06g026160.1 (SB06G026160.1), Sb05g002690.1 (SB05G002690.1), Sb01g034993.1 (SB01G034993.1), Sb01g035000.1 (SB01G035000.1), Sb04g001740.1 (SB04G001740.1), Sb04g007130.1 (SB04G007130.1), Sb04g007130.2 (SB04G007130.2), Sb04g021380.1 (SB04G021380.1), Sb04g033940.1 (SB04G033940.1), Sb03g003070.1 (SB03G003070.1)
   enzyme: ATP binding protein, putative, expressed, encoded by Sb03g026320.1 (SB03G026320.1), Sb03g028370.1 (SB03G028370.1), Sb03g045920.1 (SB03G045920.1), Sb02g000790.1 (SB02G000790.1), Sb02g001095.1 (SB02G001095.1), Sb02g003740.1 (SB02G003740.1), Sb02g029540.1 (SB02G029540.1), Sb02g033370.1 (SB02G033370.1), Sb02g033760.1 (SB02G033760.1), Sb02g034060.1 (SB02G034060.1), Sb02g036460.1 (SB02G036460.1), Sb01g010150.1 (SB01G010150.1), Sb01g013120.1 (SB01G013120.1), Sb10g023200.1 (SB10G023200.1), Sb10g023880.1 (SB10G023880.1), Sb10g024200.1 (SB10G024200.1), Sb09g018900.1 (SB09G018900.1), Sb09g021260.1 (SB09G021260.1), Sb07g025880.1 (SB07G025880.1), Sb06g019790.1 (SB06G019790.1), Sb06g033430.1 (SB06G033430.1), Sb06g033430.2 (SB06G033430.2), Sb06g034070.1 (SB06G034070.1), Sb04g006690.1 (SB04G006690.1), Sb04g006690.2 (SB04G006690.2), Sb04g022660.1 (SB04G022660.1), Sb04g026765.1 (SB04G026765.1), Sb04g029530.1 (SB04G029530.1), Sb04g030430.1 (SB04G030430.1), Sb04g032530.1 (SB04G032530.1), Sb04g032540.1 (SB04G032540.1), Sb04g037100.1 (SB04G037100.1)
   enzyme: hexokinase-1, putative, expressed, encoded by Sb03g033200.1 (SB03G033200.1), Sb03g034230.1 (SB03G034230.1), Sb03g045420.1 (SB03G045420.1), Sb09g005840.1 (SB09G005840.1), Sb09g018720.1 (SB09G018720.1), Sb09g026080.1 (SB09G026080.1), Sb03g003190.1 (SB03G003190.1)
   enzyme: 4-coumarate--CoA ligase 1, putative, encoded by Sb03g035250.1 (SB03G035250.1), Sb03g035250.2 (SB03G035250.2), Sb03g042910.1 (SB03G042910.1), Sb02g001045.1 (SB02G001045.1), Sb02g001050.1 (SB02G001050.1), Sb02g020270.1 (SB02G020270.1), Sb01g046790.1 (SB01G046790.1), Sb01g046790.2 (SB01G046790.2), Sb01g047615.1 (SB01G047615.1), Sb01g016420.1 (SB01G016420.1), Sb01g016630.1 (SB01G016630.1), Sb01g048050.1 (SB01G048050.1), Sb01g048080.1 (SB01G048080.1), Sb01g048090.1 (SB01G048090.1), Sb01g048200.1 (SB01G048200.1), Sb10g009600.1 (SB10G009600.1), Sb10g009610.1 (SB10G009610.1), Sb10g010940.1 (SB10G010940.1), Sb10g012080.1 (SB10G012080.1), Sb01g048390.1 (SB01G048390.1), Sb10g026130.1 (SB10G026130.1), Sb01g027820.1 (SB01G027820.1), Sb07g007810.1 (SB07G007810.1), Sb07g022040.1 (SB07G022040.1), Sb06g016630.1 (SB06G016630.1), Sb06g032750.1 (SB06G032750.1), Sb06g033410.1 (SB06G033410.1), Sb04g001460.1 (SB04G001460.1), Sb04g005210.1 (SB04G005210.1), Sb01g037600.1 (SB01G037600.1), Sb01g037610.1 (SB01G037610.1), Sb04g031010.1 (SB04G031010.1), Sb03g000610.1 (SB03G000610.1)
   enzyme: phosphoglycerate kinase activity, encoded by Sb03g037165.1 (SB03G037165.1), Sb07g003916.1 (SB07G003916.1)
   enzyme: pentatricopeptide repeat protein PPR868-14, putative, encoded by Sb03g037820.1 (SB03G037820.1), Sb02g000820.1 (SB02G000820.1), Sb02g003000.1 (SB02G003000.1), Sb02g003670.1 (SB02G003670.1), Sb01g003150.1 (SB01G003150.1), Sb01g005310.1 (SB01G005310.1), Sb0011s003440.1 (SB0011S003440.1), Sb10g028370.1 (SB10G028370.1), Sb08g000860.1 (SB08G000860.1), Sb01g048560.1 (SB01G048560.1), Sb06g020256.1 (SB06G020256.1), Sb05g000785.1 (SB05G000785.1), Sb05g001710.1 (SB05G001710.1), Sb03g004125.1 (SB03G004125.1)
   enzyme: terpene synthase 6, putative, expressed, encoded by Sb03g041000.1 (SB03G041000.1), Sb02g005480.1 (SB02G005480.1), Sb02g005490.1 (SB02G005490.1), Sb01g050650.1 (SB01G050650.1), Sb01g015070.1 (SB01G015070.1), Sb09g000980.1 (SB09G000980.1), Sb09g000990.1 (SB09G000990.1), Sb09g001000.1 (SB09G001000.1), Sb07g002990.1 (SB07G002990.1), Sb07g003080.1 (SB07G003080.1), Sb07g004470.1 (SB07G004470.1), Sb07g004480.1 (SB07G004480.1), Sb07g004485.1 (SB07G004485.1), Sb07g004490.1 (SB07G004490.1), Sb07g005130.1 (SB07G005130.1), Sb07g020980.1 (SB07G020980.1), Sb07g025700.1 (SB07G025700.1), Sb06g001020.1 (SB06G001020.1), Sb06g001040.1 (SB06G001040.1), Sb06g002820.1 (SB06G002820.1), Sb01g032610.1 (SB01G032610.1), Sb06g031270.1 (SB06G031270.1), Sb01g034700.1 (SB01G034700.1), Sb05g019180.1 (SB05G019180.1), Sb05g019190.1 (SB05G019190.1), Sb05g019210.1 (SB05G019210.1), Sb05g019220.1 (SB05G019220.1), Sb05g019230.1 (SB05G019230.1), Sb01g035460.1 (SB01G035460.1), Sb04g001760.1 (SB04G001760.1), Sb04g001770.1 (SB04G001770.1), Sb04g001780.1 (SB04G001780.1), Sb04g001800.1 (SB04G001800.1), Sb04g001810.1 (SB04G001810.1), Sb04g001810.2 (SB04G001810.2), Sb01g039090.1 (SB01G039090.1)
   enzyme: glutamine synthetase root isozyme 3, putative, expressed, encoded by Sb01g042450.1 (SB01G042450.1)
   enzyme: phosphoglycerate kinase, chloroplast precursor, putative, expressed, encoded by Sb01g020930.1 (SB01G020930.1), Sb10g026710.1 (SB10G026710.1), Sb10g026710.2 (SB10G026710.2), Sb10g026710.3 (SB10G026710.3), Sb09g024340.1 (SB09G024340.1), Sb04g004690.1 (SB04G004690.1), Sb04g004690.2 (SB04G004690.2)
   enzyme: unnamed (annotated "biological_process"), encoded by Sb10g023510.1 (SB10G023510.1), Sb10g023550.1 (SB10G023550.1), Sb01g033330.1 (SB01G033330.1)
   enzyme: expressed protein, encoded by Sb07g019460.1 (SB07G019460.1)
   enzyme: organic anion transporter, putative, expressed, encoded by Sb06g034090.1 (SB06G034090.1)
10. 1,3-diphosphateglycerate + NADH => D-glyceraldehyde-3-phosphate + phosphate + NAD+ (EC 1.2.1.12; GAPOXNPHOSPHN-RXN)
   enzyme: NAD binding, encoded by Sb03g010210.1 (SB03G010210.1)
   enzyme: expressed protein, encoded by Sb01g043800.1 (SB01G043800.1), Sb07g004990.1 (SB07G004990.1), Sb06g024570.1 (SB06G024570.1), Sb04g032920.1 (SB04G032920.1)
   enzyme: glyceraldehyde-3-phosphate dehydrogenase (phosphorylating), encoded by Sb10g027770.1 (SB10G027770.1), Sb08g020510.3 (SB08G020510.3), Sb08g020510.2 (SB08G020510.2), Sb08g020510.1 (SB08G020510.1), Sb08g017260.1 (SB08G017260.1), Sb08g004240.1 (SB08G004240.1), Sb07g025140.1 (SB07G025140.1), Sb06g030540.1 (SB06G030540.1), Sb06g025770.1 (SB06G025770.1), Sb06g014410.1 (SB06G014410.1), Sb05g027720.1 (SB05G027720.1), Sb03g006170.1 (SB03G006170.1), Sb03g004726.1 (SB03G004726.1), Sb03g004723.1 (SB03G004723.1), Sb02g040900.1 (SB02G040900.1), Sb02g031220.1 (SB02G031220.1), Sb02g030450.1 (SB02G030450.1), Sb02g009740.1 (SB02G009740.1), Sb01g049520.1 (SB01G049520.1), Sb01g040960.1 (SB01G040960.1), Sb01g031210.1 (SB01G031210.1), Sb01g027900.1 (SB01G027900.1), Sb01g004420.1 (SB01G004420.1), Sb01g000560.1 (SB01G000560.1)
   enzyme: calcium ion binding protein, putative, expressed, encoded by Sb01g024860.1 (SB01G024860.1)
   enzyme: glyceraldehyde-3-phosphate dehydrogenase A, chloroplast precursor, putative, expressed, encoded by Sb10g029860.1 (SB10G029860.1), Sb10g029860.2 (SB10G029860.2), Sb10g029870.1 (SB10G029870.1), Sb10g029870.2 (SB10G029870.2), Sb10g029870.3 (SB10G029870.3), Sb09g001600.1 (SB09G001600.1), Sb01g048470.1 (SB01G048470.1), Sb01g048470.2 (SB01G048470.2), Sb07g002220.1 (SB07G002220.1), Sb07g002220.2 (SB07G002220.2), Sb07g002220.3 (SB07G002220.3), Sb07g002220.4 (SB07G002220.4), Sb06g018880.1 (SB06G018880.1), Sb06g018880.2 (SB06G018880.2), Sb06g018880.3 (SB06G018880.3), Sb06g018880.4 (SB06G018880.4), Sb06g018880.5 (SB06G018880.5), Sb06g018880.6 (SB06G018880.6), Sb04g004750.1 (SB04G004750.1), Sb04g025120.1 (SB04G025120.1)
   enzyme: helix-loop-helix DNA-binding domain containing protein, expressed, encoded by Sb01g027411.1 (SB01G027411.1), Sb01g027416.1 (SB01G027416.1)
   enzyme: CSLH3 - cellulose synthase-like family H, expressed, encoded by Sb06g016760.1 (SB06G016760.1)
11. dihydroxy-acetone-phosphate + D-glyceraldehyde-3-phosphate => fructose-1,6-bisphosphate (EC 4.1.2.13; F16ALDOLASE-RXN)
   enzyme: fructose-bisphosphate aldolase, cytoplasmic isozyme 1, putative, expressed, encoded by Sb03g008050.1 (SB03G008050.1), Sb03g043140.1 (SB03G043140.1), Sb10g023850.1 (SB10G023850.1), Sb08g004500.1 (SB08G004500.1), Sb05g004590.1 (SB05G004590.1), Sb04g019020.1 (SB04G019020.1)
   enzyme: fructose-bisphosphate aldolase, encoded by Sb04g001123.1 (SB04G001123.1), Sb01g046740.1 (SB01G046740.1), Sb01g021020.1 (SB01G021020.1)
   enzyme: unnamed (annotated "PENTOSE-P-PWY"), encoded by Sb10g009360.1 (SB10G009360.1)
12. fructose-1,6-bisphosphate + H2O => fructose-6-phosphate + phosphate (EC 3.1.3.11; F16BDEPHOS-RXN)
   enzyme: fructose-1,6-bisphosphatase, chloroplast precursor, putative, expressed, encoded by Sb01g039980.1 (SB01G039980.1), Sb01g039980.2 (SB01G039980.2), Sb03g040900.1 (SB03G040900.1), Sb03g040900.2 (SB03G040900.2), Sb03g040900.3 (SB03G040900.3), Sb10g026540.1 (SB10G026540.1), Sb09g021620.1 (SB09G021620.1), Sb09g021620.2 (SB09G021620.2)
13. fructose-6-phosphate => β-D-glucose-6-phosphate (EC 5.3.1.9; PGLUCISOM-RXN)
   enzyme: D-xylose-proton symporter, putative, expressed, encoded by Sb03g007080.1 (SB03G007080.1), Sb03g007080.2 (SB03G007080.2), Sb03g007080.3 (SB03G007080.3), Sb03g007080.4 (SB03G007080.4), Sb03g009310.1 (SB03G009310.1), Sb03g009340.1 (SB03G009340.1), Sb03g025600.1 (SB03G025600.1), Sb03g033620.1 (SB03G033620.1), Sb01g042690.1 (SB01G042690.1), Sb02g000650.1 (SB02G000650.1), Sb02g003050.1 (SB02G003050.1), Sb02g006150.1 (SB02G006150.1), Sb02g009280.1 (SB02G009280.1), Sb02g010540.1 (SB02G010540.1), Sb01g044000.1 (SB01G044000.1), Sb01g044000.2 (SB01G044000.2), Sb01g044010.1 (SB01G044010.1), Sb02g024060.1 (SB02G024060.1), Sb02g024690.1 (SB02G024690.1), Sb02g036310.1 (SB02G036310.1), Sb02g037570.1 (SB02G037570.1), Sb02g037580.1 (SB02G037580.1), Sb02g037590.1 (SB02G037590.1), Sb01g016730.1 (SB01G016730.1), Sb0391s002020.1 (SB0391S002020.1), Sb10g002770.1 (SB10G002770.1), Sb09g007450.1 (SB09G007450.1), Sb09g021630.1 (SB09G021630.1), Sb09g021645.1 (SB09G021645.1), Sb09g022100.1 (SB09G022100.1), Sb01g050580.1 (SB01G050580.1), Sb09g028810.1 (SB09G028810.1), Sb09g028820.1 (SB09G028820.1), Sb09g028840.1 (SB09G028840.1), Sb01g029030.1 (SB01G029030.1), Sb09g029520.1 (SB09G029520.1), Sb08g016520.1 (SB08G016520.1), Sb08g016530.1 (SB08G016530.1), Sb07g004950.1 (SB07G004950.1), Sb01g031360.1 (SB01G031360.1), Sb06g000520.1 (SB06G000520.1), Sb06g015205.1 (SB06G015205.1), Sb06g018540.1 (SB06G018540.1), Sb06g018590.1 (SB06G018590.1), Sb06g018600.1 (SB06G018600.1), Sb06g018610.1 (SB06G018610.1), Sb06g018630.1 (SB06G018630.1), Sb06g021070.1 (SB06G021070.1), Sb06g022300.1 (SB06G022300.1), Sb06g023360.1 (SB06G023360.1), Sb06g033050.1 (SB06G033050.1), Sb06g033060.1 (SB06G033060.1), Sb05g003610.1 (SB05G003610.1), Sb01g050580.2 (SB01G050580.2), Sb01g034610.1 (SB01G034610.1), Sb05g023140.1 (SB05G023140.1), Sb05g025270.1 (SB05G025270.1), Sb05g025280.1 (SB05G025280.1), Sb05g025290.1 (SB05G025290.1), Sb05g025300.1 (SB05G025300.1), Sb05g025340.1 (SB05G025340.1), Sb05g025370.1 (SB05G025370.1), Sb04g004210.1 (SB04G004210.1), Sb04g010400.1 (SB04G010400.1), Sb04g023710.1 (SB04G023710.1), Sb04g036140.1 (SB04G036140.1)
   enzyme: glucose-6-phosphate isomerase, cytosolic B, putative, expressed, encoded by Sb02g027000.1 (SB02G027000.1), Sb01g006480.1 (SB01G006480.1), Sb01g006480.2 (SB01G006480.2)
   enzyme: glucose-6-phosphate isomerase, encoded by Sb10g005430.1 (SB10G005430.1), Sb07g003750.1 (SB07G003750.1), Sb06g024830.1 (SB06G024830.1), Sb04g032580.1 (SB04G032580.1)
   enzyme: N-acetyltransferase, putative, expressed, encoded by Sb04g031160.1 (SB04G031160.1), Sb04g031160.2 (SB04G031160.2)

Genes (382): Sb03g029570.1, Sb02g040190.1, Sb01g006680.1, Sb01g006680.2, Sb01g006680.3, Sb01g019280.1, Sb09g029240.1, Sb08g022770.1, Sb07g021320.1, Sb07g021320.2, Sb06g024610.1, Sb03g008410.1, Sb03g035090.1, Sb02g021090.1, Sb10g021330.1, Sb07g000820.1, Sb07g014960.1, Sb04g008720.1, Sb01g040720.1, Sb01g040720.2, Sb01g010770.1, Sb06g027055.1, Sb06g027060.1, Sb04g031180.1, Sb10g017820.1, Sb09g019930.3, Sb09g019930.2, Sb09g019930.1, Sb01g031660.1, Sb01g040040.1, Sb03g037170.1, Sb03g041310.1, Sb03g041800.1, Sb02g023480.1, Sb09g028070.1, Sb09g026080.1, Sb09g018720.1, Sb09g005840.1, Sb03g045420.1, Sb01g014020.1, Sb03g034230.1, Sb03g033200.1, Sb03g003190.1, Sb10g002460.1, Sb10g030180.1, Sb09g020810.1, Sb09g021300.1, Sb09g025370.1, Sb08g018660.1, Sb07g000730.1, Sb07g000730.2, Sb07g025350.1, Sb06g022740.1, Sb06g022750.1, Sb06g034190.1, Sb05g006060.1, Sb04g020130.1, Sb04g026510.1, Sb04g026520.1, Sb04g026530.1, Sb04g026540.1, Sb04g026550.1, Sb04g026560.1, Sb03g005440.1, Sb03g038020.1, Sb03g038020.2, Sb03g038050.1, Sb01g036420.1, Sb03g011610.1, Sb01g040390.1, Sb03g026320.1, Sb03g028370.1, Sb01g041330.1, Sb03g035250.1, Sb03g035250.2, Sb03g037165.1, Sb03g037820.1, Sb03g041000.1, Sb03g042910.1, Sb01g042450.1, Sb03g045920.1, Sb02g000790.1, Sb02g000820.1, Sb02g001045.1, Sb02g001050.1, Sb02g001095.1, Sb02g003000.1, Sb02g003670.1, Sb02g003740.1, Sb02g004430.1, Sb02g005480.1, Sb02g005490.1, Sb01g043790.1, Sb02g012590.1, Sb02g020270.1, Sb02g029540.1, Sb02g031150.1, Sb02g033370.1, Sb02g033760.1, Sb02g034060.1, Sb02g036460.1, Sb02g041770.1, Sb01g003150.1, Sb01g046790.1, Sb01g046790.2, Sb01g003800.1, Sb01g005310.1, Sb01g009450.1, Sb01g010150.1, Sb01g010710.1, Sb01g010920.1, Sb01g013120.1, Sb01g050650.1, Sb01g047615.1, Sb01g015070.1, Sb01g016420.1, Sb01g016630.1, Sb01g017940.1, Sb01g017940.2, Sb01g048050.1, Sb01g048080.1, Sb01g020930.1, Sb01g048090.1, Sb0011s003440.1, Sb01g048200.1, Sb10g001990.1, Sb10g002010.1, Sb10g007410.1, Sb10g009600.1, Sb10g009610.1, Sb10g010940.1, Sb10g012080.1, Sb10g023200.1, Sb10g023510.1, Sb10g023550.1, Sb10g023880.1, Sb10g024200.1, Sb01g025840.1, Sb01g048390.1, Sb10g026130.1, Sb10g026710.1, Sb10g026710.2, Sb10g026710.3, Sb10g028370.1, Sb01g026350.1, Sb10g029450.1, Sb10g029460.1, Sb10g029470.1, Sb10g029480.1, Sb09g000350.1, Sb09g000980.1, Sb09g000990.1, Sb09g001000.1, Sb01g027820.1, Sb09g018900.1, Sb09g021260.1, Sb09g024340.1, Sb08g000860.1, Sb08g001115.1, Sb07g002990.1, Sb07g003080.1, Sb07g003916.1, Sb07g004470.1, Sb07g004480.1, Sb07g004485.1, Sb07g004490.1, Sb07g005130.1, Sb07g007810.1, Sb07g019460.1, Sb07g020980.1, Sb07g022040.1, Sb07g023770.1, Sb07g024100.1, Sb07g025700.1, Sb07g025880.1, Sb01g048560.1, Sb07g028310.1, Sb06g001020.1, Sb06g001040.1, Sb06g002820.1, Sb06g016630.1, Sb01g032610.1, Sb06g019790.1, Sb06g020256.1, Sb06g026160.1, Sb01g033330.1, Sb06g031270.1, Sb06g032750.1, Sb06g033410.1, Sb06g033430.1, Sb06g033430.2, Sb06g034070.1, Sb06g034090.1, Sb05g000785.1, Sb05g001710.1, Sb05g002690.1, Sb01g034700.1, Sb05g019180.1, Sb05g019190.1, Sb05g019210.1, Sb05g019220.1, Sb05g019230.1, Sb01g034993.1, Sb01g035000.1, Sb01g035460.1, Sb04g001460.1, Sb04g001740.1, Sb04g001760.1, Sb04g001770.1, Sb04g001780.1, Sb04g001800.1, Sb04g001810.1, Sb04g001810.2, Sb04g004690.1, Sb04g004690.2, Sb04g005210.1, Sb04g006690.1, Sb04g006690.2, Sb04g007130.1, Sb04g007130.2, Sb04g021380.1, Sb04g022660.1, Sb01g037600.1, Sb01g037610.1, Sb04g026765.1, Sb04g029530.1, Sb04g030430.1, Sb04g031010.1, Sb04g032530.1, Sb04g032540.1, Sb04g033940.1, Sb04g037100.1, Sb03g000610.1, Sb03g003070.1, Sb01g039090.1, Sb03g004125.1, Sb03g010210.1, Sb01g043800.1, Sb10g027770.1, Sb08g020510.3, Sb08g020510.2, Sb08g020510.1, Sb08g017260.1, Sb08g004240.1, Sb07g025140.1, Sb06g030540.1, Sb06g025770.1, Sb06g014410.1, Sb05g027720.1, Sb03g006170.1, Sb03g004726.1, Sb03g004723.1, Sb02g040900.1, Sb02g031220.1, Sb02g030450.1, Sb02g009740.1, Sb01g049520.1, Sb01g040960.1, Sb01g031210.1, Sb01g027900.1, Sb01g004420.1, Sb01g000560.1, Sb01g024860.1, Sb10g029860.1, Sb10g029860.2, Sb10g029870.1, Sb10g029870.2, Sb10g029870.3, Sb09g001600.1, Sb01g027411.1, Sb01g027416.1, Sb01g048470.1, Sb01g048470.2, Sb07g002220.1, Sb07g002220.2, Sb07g002220.3, Sb07g002220.4, Sb07g004990.1, Sb06g016760.1, Sb06g018880.1, Sb06g018880.2, Sb06g018880.3, Sb06g018880.4, Sb06g018880.5, Sb06g018880.6, Sb06g024570.1, Sb04g004750.1, Sb04g025120.1, Sb04g032920.1, Sb03g008050.1, Sb03g043140.1, Sb04g001123.1, Sb01g046740.1, Sb01g021020.1, Sb10g009360.1, Sb10g023850.1, Sb08g004500.1, Sb05g004590.1, Sb04g019020.1, Sb01g039980.1, Sb01g039980.2, Sb03g040900.1, Sb03g040900.2, Sb03g040900.3, Sb10g026540.1, Sb09g021620.1, Sb09g021620.2, Sb03g007080.1, Sb03g007080.2, Sb03g007080.3, Sb03g007080.4, Sb03g009310.1, Sb03g009340.1, Sb03g025600.1, Sb03g033620.1, Sb01g042690.1, Sb02g000650.1, Sb02g003050.1, Sb02g006150.1, Sb02g009280.1, Sb02g010540.1, Sb01g044000.1, Sb01g044000.2, Sb01g044010.1, Sb02g024060.1, Sb02g024690.1, Sb02g027000.1, Sb02g036310.1, Sb02g037570.1, Sb02g037580.1, Sb02g037590.1, Sb10g005430.1, Sb01g006480.1, Sb01g006480.2, Sb07g003750.1, Sb06g024830.1, Sb04g032580.1, Sb01g016730.1, Sb0391s002020.1, Sb10g002770.1, Sb09g007450.1, Sb09g021630.1, Sb09g021645.1, Sb09g022100.1, Sb01g050580.1, Sb09g028810.1, Sb09g028820.1, Sb09g028840.1, Sb01g029030.1, Sb09g029520.1, Sb08g016520.1, Sb08g016530.1, Sb07g004950.1, Sb01g031360.1, Sb06g000520.1, Sb06g015205.1, Sb06g018540.1, Sb06g018590.1, Sb06g018600.1, Sb06g018610.1, Sb06g018630.1, Sb06g021070.1, Sb06g022300.1, Sb06g023360.1, Sb06g033050.1, Sb06g033060.1, Sb05g003610.1, Sb01g050580.2, Sb01g034610.1, Sb05g023140.1, Sb05g025270.1, Sb05g025280.1, Sb05g025290.1, Sb05g025300.1, Sb05g025340.1, Sb05g025370.1, Sb04g004210.1, Sb04g010400.1, Sb04g023710.1, Sb04g031160.1, Sb04g031160.2, Sb04g036140.1
